FAD biosynthesis in Candidatus Weimeria bifida

Class: Cofactor biosynthesis. Proteins placed by automatic annotation (unreviewed entries).

Sub-pathway: FAD from FMN
Step 1 of 1: FAD synthase (EC 2.7.7.2); riboflavin kinase (EC 2.7.1.26). Genes: FRC54_01340 (A0A6N7IXY7)
  FMN + ATP + H(+) = FAD + diphosphate [RHEA:17237]
  riboflavin + ATP = FMN + ADP + H(+) [RHEA:14357]
